A KEGG organism pathway
Organism: Vibrio neptunius (Prokaryotes > Bacteria > other Gammaproteobacteria > Vibrio)
The steps and any description are KEGG's general ones. This genome's genes are matched to them by orthology.
Only part of this genome's gene assignments is listed here.

[Reaction sequence 1]
1) Acetyl-CoA <=> Acetyl phosphate. Acetyl-CoA + Orthophosphate <=> CoA + Acetyl phosphate (R00230, EC 2.3.1.8). Catalysed by phosphate acetyltransferase: pta (KW548_12950).
2) Acetyl phosphate <=> Acetate. ATP + Acetate <=> ADP + Acetyl phosphate (R00315, EC 2.7.2.1). Catalysed by acetate kinase: KW548_12945, KW548_17195.

[Further reactions]
* L-Cysteine => 3-Sulfino-L-alanine. L-Cysteine + Oxygen <=> 3-Sulfino-L-alanine (R00893, EC 1.13.11.20). Catalysed by cysteine dioxygenase: KW548_21945.
* L-Glutamate => 2-Oxoglutarate. L-Glutamate + NAD+ + H2O <=> 2-Oxoglutarate + Ammonia + NADH + H+ (R00243, EC 1.4.1.2). Catalysed by glutamate dehydrogenase: KW548_10695.
* Taurine => 5-L-Glutamyl-taurine. (5-L-Glutamyl)-peptide + Taurine <=> Peptide + 5-L-Glutamyl-taurine (R01687, EC 2.3.2.2). Catalysed by gamma-glutamyltranspeptidase / glutathione hydrolase: ggt (KW548_02550).
* Taurine => Aminoacetaldehyde + Sulfite. Taurine + 2-Oxoglutarate + Oxygen <=> Sulfite + Aminoacetaldehyde + Succinate + CO2 (R05320, EC 1.14.11.17). Catalysed by taurine dioxygenase: KW548_11550.
* L-Alanine <=> Pyruvate. L-Alanine + NAD+ + H2O <=> Pyruvate + Ammonia + NADH + H+ (R00396, EC 1.4.1.1). Catalysed by alanine dehydrogenase: ald (KW548_12935).

The pathway described above: Taurine and hypotaurine metabolism - Vibrio neptunius
KEGG pathway vnp00430
Class: Metabolism > Metabolism of other amino acids

[Modules complete in this genome]
* Phosphate acetyltransferase-acetate kinase pathway, acetyl-CoA => acetate (M00579)
